Translation factors in Roseicitreum antarcticum ZS2-28

Genome GCF_014681765.1 (Alphaproteobacteria); 11 of 21 orthologous groups present.

- TufA, Translation elongation factor EF-Tu, a GTPase (COG0050): H9529_RS13350 (WP_092885009.1, 391 aa)
- Pth, Peptidyl-tRNA hydrolase (COG0193; EC 3.1.1.29): H9529_RS06355 (WP_092891057.1, 256 aa)
- PrfA, Protein chain release factor RF1 (COG0216): H9529_RS00305 (WP_092885482.1, 351 aa)
- Efp, Translation elongation factor P (EF-P)/translation initiation factor 5A (eIF-5A) (COG0231): H9529_RS02355 (WP_092886140.1, 187 aa)
- Tsf, Translation elongation factor EF-Ts (COG0264): H9529_RS03665 (WP_092889744.1, 291 aa)
- InfC, Translation initiation factor IF-3 (COG0290): H9529_RS03605 (WP_223814281.1, 162 aa)
- InfA, Translation initiation factor IF-1 (COG0361): H9529_RS15500 (WP_021097168.1, 72 aa)
- FusA, Translation elongation factor EF-G, a GTPase (COG0480): H9529_RS13345 (WP_092892390.1, 705 aa)
- InfB, Translation initiation factor IF-2, a GTPase (COG0532): H9529_RS11635 (WP_092884443.1, 836 aa)
- PrfB, Protein chain release factor PrfB (COG1186): H9529_RS04080 (WP_092889540.1, 374 aa), H9529_RS11725 (WP_092884477.1, 140 aa)
- PrfC, Peptide chain release factor RF-3 (COG4108): H9529_RS03920 (WP_092889907.1, 534 aa)
Not found in this genome: SUI1 (COG0023), SUI2 (COG1093), GCD2 (COG1184), eRF1 (COG1503), GCD7 (COG1601), TIF6 (COG1976), EFB1 (COG2092), SelB (COG3276), TEF1 (COG5256), GCD11 (COG5257)
